L-tyrosine biosynthesis in Paenibacillus tyrphae

Class: Amino-acid biosynthesis. Proteins placed by automatic annotation (unreviewed entries).

Sub-pathway: (4-hydroxyphenyl)pyruvate from prephenate (NAD(+) route)
Step 1 of 1: prephenate dehydrogenase (EC 1.3.1.12). Genes: ET33_36465 (A0A081P5V6)
  prephenate + NAD(+) = 3-(4-hydroxyphenyl)pyruvate + CO2 + NADH [RHEA:13869]
